Riboflavin biosynthesis in Tardibacter chloracetimidivorans

Class: Cofactor biosynthesis. Proteins placed by automatic annotation (unreviewed entries).

Sub-pathway: 2-hydroxy-3-oxobutyl phosphate from D-ribulose 5-phosphate
Step 1 of 1: 3,4-dihydroxy-2-butanone-4-phosphate synthase (EC 4.1.99.12). Genes: ribB (BSL82_10470, A0A1L3ZVS0), ribB (BSL82_16465, A0A1L3ZYH1)
  D-ribulose 5-phosphate = (2S)-2-hydroxy-3-oxobutyl phosphate + formate + H(+) [RHEA:18457]

Sub-pathway: 5-amino-6-(D-ribitylamino)uracil from GTP
Step 1 of 4: GTP cyclohydrolase II (EC 3.5.4.25). Genes: ribA (BSL82_12935, A0A1L3ZWU5)
  GTP + 4 H2O = 2,5-diamino-6-hydroxy-4-(5-phosphoribosylamino)-pyrimidine + formate + 2 phosphate + 3 H(+) [RHEA:23704]

Sub-pathway: riboflavin from 2-hydroxy-3-oxobutyl phosphate and 5-amino-6-(D-ribitylamino)uracil
Step 1 of 2: 6,7-dimethyl-8-ribityllumazine synthase (EC 2.5.1.78). Genes: ribH (BSL82_16460, A0A1L3ZYJ7)
  (2S)-2-hydroxy-3-oxobutyl phosphate + 5-amino-6-(D-ribitylamino)uracil = 6,7-dimethyl-8-(1-D-ribityl)lumazine + phosphate + 2 H2O + H(+) [RHEA:26152]

Not placed at a step:
Other members. Genes: BSL82_16475 (A0A1L4A012)
